A KEGG organism pathway
Organism: Leptotrichia alba (Prokaryotes > Bacteria > Fusobacteriota > Leptotrichia)
Derived from the reference map by orthology, which does not show that the pathway is active here.
Only part of this genome's gene assignments is listed here.

## Reactions
- L-Alanine <=> D-Alanine (R00401, EC 5.1.1.1). Catalysed by alanine racemase: alr (AB8B28_02690), alr (AB8B28_03815).
- D-Glutamate => UDP-N-acetylmuramoyl-L-alanyl-D-glutamate. ATP + UDP-N-acetylmuramoyl-L-alanine + D-Glutamate <=> ADP + Orthophosphate + UDP-N-acetylmuramoyl-L-alanyl-D-glutamate (R02783, EC 6.3.2.9). Catalysed by UDP-N-acetylmuramoylalanine--D-glutamate ligase: murD (AB8B28_00770).
- L-Glutamate <=> D-Glutamate (R00260, EC 5.1.1.3). Catalysed by glutamate racemase: murI (AB8B28_02445).
- LL-2,6-Diaminoheptanedioate <=> meso-2,6-Diaminoheptanedioate (R02735, EC 5.1.1.7). Catalysed by diaminopimelate epimerase: dapF (AB8B28_07460).
- meso-2,6-Diaminoheptanedioate => L-Lysine. meso-2,6-Diaminoheptanedioate <=> L-Lysine + CO2 (R00451, EC 4.1.1.20). Catalysed by diaminopimelate decarboxylase: lysA (AB8B28_07450).

Name of this pathway: D-Amino acid metabolism - Leptotrichia alba
KEGG pathway lala00470
Class: Metabolism > Metabolism of other amino acids
